EMBL GEMs Listeria rocourtiae FSL F6 920: Pentose phosphate pathway
Organism: Listeria rocourtiae FSL F6 920
10 reactions and 11 genes.
The model file names no subsystems; reactions are grouped by the subsystem or pathway that their identifiers have in BiGG, VMH, KEGG or MetaCyc, so a group may be only a fragment of its pathway.

1. Glucose 6-phosphate dehydrogenase, EC 1.1.1.49
   D-Glucose 6-phosphate + Nicotinamide adenine dinucleotide phosphate <-> 6-phospho-D-glucono-1,5-lactone + H+ + Nicotinamide adenine dinucleotide phosphate - reduced  (cytosol)
   Genes: WP_036072349.1

2. 6-phosphogluconolactonase, EC 3.1.1.31
   6-phospho-D-glucono-1,5-lactone + H2O -> 6-Phospho-D-gluconate + H+  (cytosol)
   Genes: WP_036070333.1

3. 6-phosphogluconate dehydratase, EC 4.2.1.12
   6-Phospho-D-gluconate -> 2-Dehydro-3-deoxy-D-gluconate 6-phosphate + H2O  (cytosol)

4. 2-dehydro-3-deoxy-phosphogluconate aldolase, EC 4.1.2.55
   2-Dehydro-3-deoxy-D-gluconate 6-phosphate -> Glyceraldehyde 3-phosphate + Pyruvate  (cytosol)
   Genes: WP_036073563.1

5. Transaldolase, EC 2.2.1.2
   Glyceraldehyde 3-phosphate + Sedoheptulose 7-phosphate <-> D-Erythrose 4-phosphate + D-Fructose 6-phosphate  (cytosol)
   Genes: WP_036070967.1

6. Transketolase, EC 2.2.1.1
   D-Erythrose 4-phosphate + D-Xylulose 5-phosphate <-> D-Fructose 6-phosphate + Glyceraldehyde 3-phosphate  (cytosol)
   Genes: WP_036069535.1 or (WP_036073301.1 and WP_036073302.1)

7. Transketolase, EC 2.2.1.1
   Alpha-D-Ribose 5-phosphate + D-Xylulose 5-phosphate <-> Glyceraldehyde 3-phosphate + Sedoheptulose 7-phosphate  (cytosol)
   Genes: WP_036069535.1 or (WP_036073301.1 and WP_036073302.1)

8. Glucose 6 phosphate isomerase, EC 5.3.1.9
   D-Glucose 6-phosphate <-> Beta D glucose 6 phosphate  (cytosol)
   Genes: WP_036073693.1

9. Ribose-5-phosphate isomerase, EC 5.3.1.6
   Alpha-D-Ribose 5-phosphate <-> D-Ribulose 5-phosphate  (cytosol)
   Genes: WP_036070434.1 or WP_036072225.1

10. Ribulose 5-phosphate 3-epimerase, EC 5.1.3.1
   D-Ribulose 5-phosphate <-> D-Xylulose 5-phosphate  (cytosol)
   Genes: WP_036069704.1